# Cytoskeleton organisation > microfilament network > actin polymerisation > actin capping protein heterodimer

Organism: Punica granatum
Source: MapMan bin assignment (PLAZA 5.0)

Cytoskeleton organisation > microfilament network > actin polymerisation > actin capping protein heterodimer > component alpha (1):
- PGR031G0613

Cytoskeleton organisation > microfilament network > actin polymerisation > actin capping protein heterodimer > component beta (1):
PGR042G1245

Identifier: 20.2.2.7
Parent bin: Cytoskeleton organisation > microfilament network > actin polymerisation
Child terms with annotated genes: Cytoskeleton organisation > microfilament network > actin polymerisation > actin capping protein heterodimer > component alpha (1); Cytoskeleton organisation > microfilament network > actin polymerisation > actin capping protein heterodimer > component beta (1)
